Organism: Oryza alta
Source: MapMan bin assignment (PLAZA 5.0)

Genes assigned to this bin (1):
- GWHGAZTO021968

MapMan bin: Protein translocation > chloroplast > thylakoid membrane SRP insertion system > SRP43-SRP54 transit complex > component cpSRP43
Identifier: 23.1.7.3.1
Parent bin: Protein translocation > chloroplast > thylakoid membrane SRP insertion system > SRP43-SRP54 transit complex
